Organism: Histoplasma capsulatum G186AR. Proteins placed by automatic annotation (unreviewed entries).

Other members. Genes: HCBG_03395 (C0NJR5), HCBG_07668 (C0NYI6)

Pathway: glycerol degradation via glycerol kinase pathway (polyol metabolism) in Histoplasma capsulatum G186AR.
